UDP-alpha-D-glucuronate biosynthesis in Colletotrichum fioriniae PJ7

Class: Nucleotide-sugar biosynthesis. Proteins placed by automatic annotation (unreviewed entries).

Sub-pathway: UDP-alpha-D-glucuronate from UDP-alpha-D-glucose
Step 1 of 1: UDP-glucose 6-dehydrogenase (EC 1.1.1.22). Genes: CFIO01_03916 (A0A010SGK8)
  UDP-alpha-D-glucose + 2 NAD(+) + H2O = UDP-alpha-D-glucuronate + 2 NADH + 3 H(+) [RHEA:23596]
